MapMan bin: Cell cycle organisation > cytokinesis > endoplasmic reticulum (ER) reorganisation > ER tubulae formation factor (RHD3/RL)
Species: Davidia involucrata
Database: MapMan bin assignment (PLAZA 5.0)
Identifier: 13.4.5.2
Parent bin: Cell cycle organisation > cytokinesis > endoplasmic reticulum (ER) reorganisation

Genes assigned to this bin (5):
- Dinv03161
- Dinv09296
- Dinv30352
- Dinv30379
- Dinv37914
